Other types of O-glycan biosynthesis - Nostocoides sp. HKS02
KEGG pathway teh00514
Organism: Nostocoides sp. HKS02 (Prokaryotes > Bacteria > Actinomycetota > Nostocoides)
Derived from the reference map by orthology, which does not show that the pathway is active here.
Class: Metabolism > Glycan biosynthesis and metabolism

O-linked glycosylation is the attachment of monosaccharides to the hydroxyl groups of amino acids, mostly serine and threonine, and is found in eukaryotes, archaea and bacteria. O-glycans exhibit diverse types of modifications where the innermost monosaccharide is N-acetylgalactosamine (map00512), mannose in mammals (map00515), and others (this map) including N-acetylglucosamine, fucose, glucose, galactose, mannose in yeast and arabinose in plants.

Reactions:
  Dolichyl phosphate D-mannose + [Protein]-L-serine <=> Dolichyl phosphate + G13027 (R07620, EC 2.4.1.109). Catalysed by dolichyl-phosphate-mannose-protein mannosyltransferase: GKE56_15845.
